Biosynthesis of type II polyketide backbone - Actinacidiphila glaucinigra
KEGG pathway agla01056
Organism: Actinacidiphila glaucinigra (Prokaryotes > Bacteria > Actinomycetota > Actinacidiphila)
Projected from a reference pathway through KEGG orthologs, so not all of it need apply to this organism.
Class: Metabolism > Metabolism of terpenoids and polyketides

[Reactions]
  Malonyl-CoA => 3,5,7,9,11,13,15-Heptaoxo-hexadecanoyl-[acp]. 8 Malonyl-CoA + Acyl-carrier protein <=> 3,5,7,9,11,13,15-Heptaoxo-hexadecanoyl-[acp] + 8 CO2 + 8 CoA (R09258, EC 2.3.1.-). Catalysed by minimal PKS ketosynthase (KS/KS alpha): OIE69_26820; minimal PKS chain-length factor (CLF/KS beta): OIE69_26825.
  3,5,7,9,11,13,15-Heptaoxo-hexadecanoyl-[acp] <=> 7,9,12-Octaketide intermediate 1 (R09259). Catalysed by minimal PKS ketosynthase (KS/KS alpha): OIE69_26820; minimal PKS chain-length factor (CLF/KS beta): OIE69_26825.
  Malonamoyl-[acyl-carrier protein] + Malonyl-CoA => 18-Carbamoyl-3,5,7,9,11,13,15,17-octaoxooctadecanoyl-[acp]. Malonamoyl-[acyl-carrier protein] + 8 Malonyl-CoA <=> 18-Carbamoyl-3,5,7,9,11,13,15,17-octaoxooctadecanoyl-[acp] + 8 CO2 + 8 CoA (R11516, EC 2.3.1.260). Catalysed by minimal PKS ketosynthase (KS/KS alpha): OIE69_26820; minimal PKS chain-length factor (CLF/KS beta): OIE69_26825.
  Malonyl-CoA => 3,5,7,9,11,13,15,17,19-Nonaoxo-eicosanoyl-[acp]. 10 Malonyl-CoA + Acyl-carrier protein <=> 3,5,7,9,11,13,15,17,19-Nonaoxo-eicosanoyl-[acp] + 10 CO2 + 10 CoA (R06643, EC 2.3.1.235, 2.3.1.-). Catalysed by minimal PKS ketosynthase (KS/KS alpha): OIE69_26820; minimal PKS chain-length factor (CLF/KS beta): OIE69_26825.
  Acetyl-CoA + Malonyl-CoA => 3,5,7,9,11,13,15-Heptaoxo-hexadecanoyl-[acp]. Acetyl-CoA + 7 Malonyl-CoA + Acyl-carrier protein <=> 3,5,7,9,11,13,15-Heptaoxo-hexadecanoyl-[acp] + 7 CO2 + 7 CoA (R06635, EC 2.3.1.-). Catalysed by minimal PKS ketosynthase (KS/KS alpha): OIE69_26820; minimal PKS chain-length factor (CLF/KS beta): OIE69_26825.
  Butanoyl-CoA + Malonyl-CoA => 3,5,7,9,11,13,15-Heptaoxo-octadecanoyl-[acp]. Butanoyl-CoA + 7 Malonyl-CoA + Acyl-carrier protein <=> 3,5,7,9,11,13,15-Heptaoxo-octadecanoyl-[acp] + 7 CO2 + 7 CoA (R06637, EC 2.3.1.-). Catalysed by minimal PKS ketosynthase (KS/KS alpha): OIE69_26820; minimal PKS chain-length factor (CLF/KS beta): OIE69_26825.
  Malonyl-CoA + Propanoyl-CoA => 3,5,7,9,11,13,15,17,19-Nonaoxo-henicosanoyl-[acp]. Propanoyl-CoA + 9 Malonyl-CoA + Acyl-carrier protein <=> 3,5,7,9,11,13,15,17,19-Nonaoxo-henicosanoyl-[acp] + 9 CO2 + 9 CoA (R06644, EC 2.3.1.-). Catalysed by minimal PKS ketosynthase (KS/KS alpha): OIE69_26820; minimal PKS chain-length factor (CLF/KS beta): OIE69_26825.
  Butanoyl-CoA + Malonyl-CoA => 3,5,7,9,11,13,15,17,19-Nonaoxo-docosanoyl-[acp]. Butanoyl-CoA + 9 Malonyl-CoA + Acyl-carrier protein <=> 3,5,7,9,11,13,15,17,19-Nonaoxo-docosanoyl-[acp] + 9 CO2 + 9 CoA (R06645, EC 2.3.1.-). Catalysed by minimal PKS ketosynthase (KS/KS alpha): OIE69_26820; minimal PKS chain-length factor (CLF/KS beta): OIE69_26825.
